Cell wall organisation > hemicellulose > xylan
Triticum turgidum, MapMan bin assignment (PLAZA 5.0)

Identifier: 21.2.2
Parent bin: Cell wall organisation > hemicellulose
Child terms with annotated genes: Cell wall organisation > hemicellulose > xylan > biosynthesis (49); Cell wall organisation > hemicellulose > xylan > modification and degradation (36)

Cell wall organisation > hemicellulose > xylan > biosynthesis (49):
TRITD1Av1G020310, TRITD1Av1G134390, TRITD1Av1G163370, TRITD1Av1G167800, TRITD1Av1G202120, TRITD1Av1G213240, TRITD1Bv1G023390, TRITD1Bv1G128260, TRITD1Bv1G149320, TRITD1Bv1G153560, TRITD1Bv1G194110, TRITD1Bv1G210300, TRITD2Av1G019460, TRITD2Av1G039240, TRITD2Av1G175960, TRITD2Av1G265420, TRITD2Bv1G025590, TRITD2Bv1G025600, TRITD2Bv1G144560, TRITD2Bv1G183790, TRITD2Bv1G228350, TRITD2Bv1G238410, TRITD3Av1G001140, TRITD3Av1G047030, TRITD3Av1G179630,
TRITD3Av1G227450, TRITD3Av1G236520, TRITD3Av1G249610, TRITD3Av1G249750, TRITD3Av1G249870, TRITD3Bv1G006060, TRITD3Bv1G055540, TRITD3Bv1G160520, TRITD3Bv1G214010, TRITD3Bv1G226090, TRITD3Bv1G241480, TRITD4Av1G000610, TRITD4Av1G050600, TRITD4Av1G200190, TRITD4Bv1G125210, TRITD4Bv1G174380, TRITD5Av1G033790, TRITD5Av1G172900, TRITD5Bv1G031810, TRITD5Bv1G163500, TRITD6Bv1G182700, TRITD7Av1G086390, TRITD7Bv1G060890, TRITD7Bv1G185250

Cell wall organisation > hemicellulose > xylan > modification and degradation (36):
TRITD1Av1G144290, TRITD1Av1G222470, TRITD1Bv1G136360, TRITD1Bv1G219880, TRITD2Av1G020940, TRITD2Av1G034620, TRITD2Bv1G027910, TRITD2Bv1G043710, TRITD3Av1G008780, TRITD3Av1G008790, TRITD3Av1G214380, TRITD3Bv1G011840, TRITD3Bv1G011870, TRITD3Bv1G197600, TRITD4Av1G053340, TRITD4Av1G059400, TRITD4Av1G168490, TRITD4Av1G200650, TRITD4Bv1G031160, TRITD4Bv1G113110, TRITD4Bv1G119860, TRITD4Bv1G190640, TRITD5Av1G113870, TRITD5Av1G114850, TRITD5Av1G179190,
TRITD5Av1G219770, TRITD5Av1G219840, TRITD5Av1G231090, TRITD5Av1G231100, TRITD5Bv1G094580, TRITD5Bv1G097620, TRITD5Bv1G168270, TRITD5Bv1G217510, TRITD5Bv1G230380, TRITD5Bv1G230410, TRITD7Av1G278920
